Organism: Amphritea opalescens. Proteins placed by automatic annotation (unreviewed entries).

Member: glycine hydroxymethyltransferase (EC 2.1.2.1). Genes: glyA (EH243_15240, A0A430KN10), glyA (EH243_08390, A0A430KRN3), glyA (EH243_03370, A0A430KUX1)
  (6R)-5,10-methylene-5,6,7,8-tetrahydrofolate + glycine + H2O = (6S)-5,6,7,8-tetrahydrofolate + L-serine [RHEA:15481]
Member: methylenetetrahydrofolate dehydrogenase (NADP(+)) (EC 1.5.1.5); methenyltetrahydrofolate cyclohydrolase (EC 3.5.4.9). Genes: folD (EH243_10890, A0A430KQH8), folD (EH243_00260, A0A430KVA2)
  (6R)-5,10-methylene-5,6,7,8-tetrahydrofolate + NADP(+) = (6R)-5,10-methenyltetrahydrofolate + NADPH [RHEA:22812]
  (6R)-5,10-methenyltetrahydrofolate + H2O = (6R)-10-formyltetrahydrofolate + H(+) [RHEA:23700]
Member: methenyltetrahydrofolate cyclohydrolase (EC 3.5.4.9); methylenetetrahydrofolate dehydrogenase (NADP(+)) (EC 1.5.1.5). Genes: folD (EH243_13785, A0A430KNQ4), folD (EH243_06295, A0A430KT76)
  (6R)-5,10-methenyltetrahydrofolate + H2O = (6R)-10-formyltetrahydrofolate + H(+) [RHEA:23700]
  (6R)-5,10-methylene-5,6,7,8-tetrahydrofolate + NADP(+) = (6R)-5,10-methenyltetrahydrofolate + NADPH [RHEA:22812]

Pathway: tetrahydrofolate interconversion (one-carbon metabolism) in Amphritea opalescens.
